# Cellular respiration > pyruvate oxidation > mitochondrial pyruvate dehydrogenase complex > regulation

Organism: Oryza sativa Japonica Group
Source: MapMan bin assignment (MapMan store resource 541)

Cellular respiration > pyruvate oxidation > mitochondrial pyruvate dehydrogenase complex > regulation > pyruvate dehydrogenase kinase (2):
LOC4344039, LOC4332932

Identifier: 2.2.1.4
Parent bin: Cellular respiration > pyruvate oxidation > mitochondrial pyruvate dehydrogenase complex
Child terms with annotated genes: Cellular respiration > pyruvate oxidation > mitochondrial pyruvate dehydrogenase complex > regulation > pyruvate dehydrogenase kinase (2)
